# ADORA2A-AS1
Organism: Homo sapiens
Evidence: text mining, prediction, high-throughput screens or automatic expansion of pathway diagrams; not curated as such by hand
Identifier: P86434
Protein name: Putative uncharacterized protein ADORA2A-AS1

Text-mined or predicted regulation:
- Transcription factors without a cited paper, each regulates transcription of ADORA2A-AS1: ESR1, ETS1, FOS [PAZAR, DoRothEA confidence D]; GATA2 [ENCODE-proximal, PAZAR, DoRothEA confidence D]